# External stimuli response > pathogen > defense mechanisms > systemic acquired resistance (SAR) > pipecolic acid metabolism

Organism: Solanum tuberosum
Source: MapMan bin assignment (PLAZA 5.0)

External stimuli response > pathogen > defense mechanisms > systemic acquired resistance (SAR) > pipecolic acid metabolism > aminotransferase (ALD1) (1):
LOC102580299

External stimuli response > pathogen > defense mechanisms > systemic acquired resistance (SAR) > pipecolic acid metabolism > cyclodeaminase (SARD4) (2):
PGSC0003DMG400037424, PGSC0003DMG402028895

External stimuli response > pathogen > defense mechanisms > systemic acquired resistance (SAR) > pipecolic acid metabolism > pipecolate N-hydroxylase (FMO1) (1):
- LOC102589357 (probable flavin-containing monooxygenase 1)

External stimuli response > pathogen > defense mechanisms > systemic acquired resistance (SAR) > pipecolic acid metabolism > pipecolate oxidase (SOX) (1):
- LOC102581785 (probable sarcosine oxidase)

Identifier: 26.9.3.1.5
Parent bin: External stimuli response > pathogen > defense mechanisms > systemic acquired resistance (SAR)
Child terms with annotated genes: External stimuli response > pathogen > defense mechanisms > systemic acquired resistance (SAR) > pipecolic acid metabolism > aminotransferase (ALD1) (1); External stimuli response > pathogen > defense mechanisms > systemic acquired resistance (SAR) > pipecolic acid metabolism > cyclodeaminase (SARD4) (2); External stimuli response > pathogen > defense mechanisms > systemic acquired resistance (SAR) > pipecolic acid metabolism > pipecolate N-hydroxylase (FMO1) (1); External stimuli response > pathogen > defense mechanisms > systemic acquired resistance (SAR) > pipecolic acid metabolism > pipecolate oxidase (SOX) (1)
